Gut microbiome atlas model msp_1833: genome-scale metabolic model of unclassified Ruminococcus (metagenomic species pangenome msp_1833)
An automatically built model of a metagenomic species pangenome from the Human Gut Microbiome Atlas. It has no gene rules.

The model has 1334 reactions, 1376 metabolites and 0 genes. Metabolites by compartment: cytosol 1235, boundary 140, extracellularC 1.
The model file names no subsystems; reactions are grouped by the subsystem or pathway that their identifiers have in BiGG, VMH, KEGG or MetaCyc, so a group may be only a fragment of its pathway.

Subsystems (reactions, genes):
- Reactions with no subsystem: 397, 0
- Transport: 151, 0
- Exchange and demand reactions: 130, 0
- Purine metabolism: 58, 0
- Fatty acid biosynthesis: 34, 0
- Pyrimidine metabolism: 32, 0
- Cysteine and methionine metabolism: 21, 0
- Nicotinate and nicotinamide metabolism: 19, 0
- Glycine, serine and threonine metabolism: 19, 0
- Arginine and proline metabolism: 18, 0
- Starch and sucrose metabolism: 17, 0
- Glycolysis / Gluconeogenesis: 16, 0
- Terpenoid backbone biosynthesis: 16, 0
- Phenylalanine, tyrosine and tryptophan biosynthesis: 15, 0
- Aminoacyl-tRNA biosynthesis: 15, 0
- Porphyrin and chlorophyll metabolism: 13, 0
- Propanoate metabolism: 13, 0
- Glycerolipid metabolism: 13, 0
- Alanine, aspartate and glutamate metabolism: 12, 0
- Lysine biosynthesis: 12, 0
- Valine, leucine and isoleucine biosynthesis: 12, 0
- Pentose phosphate pathway: 12, 0
- Glyoxylate and dicarboxylate metabolism: 11, 0
- Thiamine metabolism: 11, 0
- Pantothenate and CoA biosynthesis: 10, 0
- Amino sugar and nucleotide sugar metabolism: 10, 0
- Glycerophospholipid metabolism: 10, 0
- Peptidoglycan biosynthesis: 10, 0
- Drug metabolism - other enzymes: 10, 0
- Pyruvate metabolism: 9, 0
- Galactose metabolism: 8, 0
- Citrate cycle (TCA cycle): 8, 0
- Butanoate metabolism: 8, 0
- Fructose and mannose metabolism: 7, 0
- One carbon pool by folate: 7, 0
- Histidine metabolism: 7, 0
- Streptomycin biosynthesis: 6, 0
- Methane metabolism: 6, 0
- Pentose and glucuronate interconversions: 5, 0
- Selenocompound metabolism: 5, 0
- Nitrogen metabolism: 4, 0
- Vitamin B6 metabolism: 4, 0
- Phenylalanine metabolism: 4, 0
- D-Glutamine and D-glutamate metabolism: 4, 0
- beta-Alanine metabolism: 4, 0
- Tryptophan metabolism: 4, 0
- Tyrosine metabolism: 4, 0
- Primary bile acid biosynthesis: 4, 0
- Ubiquinone and other terpenoid-quinone biosynthesis: 4, 0
- Lipoic acid metabolism: 4, 0
- Benzoate degradation: 3, 0
- Riboflavin metabolism: 3, 0
- Taurine and hypotaurine metabolism: 3, 0
- Glutathione metabolism: 3, 0
- Fatty Acid Degradation: 3, 0
- Sphingolipid metabolism: 3, 0
- Chloroalkane and chloroalkene degradation: 3, 0
- alpha-Linolenic acid metabolism: 3, 0
- Drug metabolism - cytochrome P450: 3, 0
- D-Alanine metabolism: 2, 0
- Synthesis and degradation of ketone bodies: 2, 0
- Sulfur metabolism: 2, 0
- Folate biosynthesis: 2, 0
- Carbon fixation in photosynthetic organisms: 2, 0
- Biotin metabolism: 2, 0
- Inositol phosphate metabolism: 2, 0
- L-idonate degradation: 2, 0
- Cyanoamino acid metabolism: 2, 0
- Penicillin and cephalosporin biosynthesis: 2, 0
- Styrene degradation: 2, 0
- Atrazine degradation: 2, 0
- Naphthalene degradation: 2, 0
- (aminomethyl)phosphonate degradation: 1, 0
- pyruvate fermentation to acetate and lactate I: 1, 0
- superoxide radicals degradation: 1, 0
- S-methyl-5-thio-alpha-D-ribose 1-phosphate degradation II: 1, 0
- beta-alanine biosynthesis II: 1, 0
- superpathway of (Kdo)2-lipid A biosynthesis: 1, 0
- succinoglycan biosynthesis: 1, 0
- sedoheptulose bisphosphate bypass: 1, 0
- Valine, leucine and isoleucine degradation: 1, 0
- Retinol metabolism: 1, 0
- L-lysine biosynthesis I: 1, 0
- C5-Branched dibasic acid metabolism: 1, 0
- glycocholate metabolism (bacteria): 1, 0
- Furfural degradation: 1, 0
- methylglyoxal degradation VI: 1, 0
- Lipopolysaccharide biosynthesis: 1, 0
- Lysine degradation: 1, 0
- superpathway of seleno-compound metabolism: 1, 0
- Steroid hormone biosynthesis: 1, 0
- D-Arginine and D-ornithine metabolism: 1, 0
- lactose degradation II: 1, 0
- Phenylpropanoid biosynthesis: 1, 0
- Caprolactam degradation: 1, 0
- Aminobenzoate degradation: 1, 0
- Chlorocyclohexane and chlorobenzene degradation: 1, 0
- poly(ribitol phosphate) wall teichoic acid biosynthesis I (B. subtilis): 1, 0
- Butirosin and neomycin biosynthesis: 1, 0
- Isoflavonoid biosynthesis: 1, 0
- Biosynthesis of ansamycins: 1, 0
- Biosynthesis of vancomycin group antibiotics: 1, 0
- Metabolism of xenobiotics by cytochrome P450: 1, 0
- formaldehyde oxidation II (glutathione-dependent): 1, 0
- long-chain fatty acid activation: 1, 0
- N-Glycan biosynthesis: 1, 0
- S-adenosyl-L-methionine cycle I: 1, 0
- Ether lipid metabolism: 1, 0
- Glycosphingolipid biosynthesis - ganglio series: 1, 0
- UREA CYCLE: 1, 0
- vancomycin resistance I: 1, 0
- Biosynthesis of unsaturated fatty acids: 1, 0
- superpathway of cytosolic glycolysis (plants), pyruvate dehydrogenase and TCA cycle: 1, 0
- superpathway of fatty acid biosynthesis II (plant): 1, 0
- superpathway of branched chain amino acid biosynthesis: 1, 0
- Xylene degradation: 1, 0
- superpathway of phospholipid biosynthesis I (bacteria): 1, 0
- Phosphonate and phosphinate metabolism: 1, 0
- ATP biosynthesis: 1, 0
- L-leucine degradation I: 1, 0

Biomass reaction Biomass_Bacteria: 54.613 H2O + 59.98 ATP + 0.001787 NAD + 4.5e-05 NADH + 0.000335 NADPH + 0.000112 NADP + 0.000168 CoA + 0.01128 NH3 + 0.000223 FAD + 0.000223 Pyridoxal phosphate + 0.000223 S-Adenosyl-L-methionine + 0.000279 Acetyl-CoA + 0.2557 L-Glutamate + 0.000223 Heme + 0.003008 Mn2+ + 0.5953 Glycine + 0.003008 Zn2+ + 0.4991 L-Alanine + 0.2091 GTP + 0.3334 L-Lysine + 0.2342 L-Aspartate + 0.000223 GSH + 0.00376 Sulfate + 0.2874 L-Arginine + 0.1298 CTP + 0.2557 L-Glutamine + 0.2097 L-Serine + 0.000223 TPP + 0.003008 Cu2+ + 0.1493 L-Methionine + 0.1401 UTP + 0.004512 Ca2+ + 0.05523 L-Tryptophan + 0.18 L-Phenylalanine + 0.134 L-Tyrosine + 3.1e-05 Malonyl-CoA + 9.8e-05 Succinyl-CoA + 0.08899 L-Cysteine + 0.000223 Tetrahydrofolate + 0.004512 Cl- + 0.4378 L-Leucine + 0.02481 dATP + 0.03327 Putrescine + 0.0921 L-Histidine + 0.000223 5-10-Methylenetetrahydrofolate + 0.2148 L-Proline + 0.2342 L-Asparagine + 0.003008 Co2+ + 0.4119 L-Valine + 0.2465 L-Threonine + 0.000223 10-Formyltetrahydrofolate + 0.000223 Chorismate + 0.000223 Riboflavin + 0.02561 dGTP + 0.007519 Mg + 0.006744 Spermidine + 0.2823 L-Isoleucine + 0.000223 5-Methyltetrahydrofolate + 0.02561 dCTP + 0.02481 TTP + 0.000223 Siroheme + 5.5e-05 Bactoprenyl diphosphate + 0.006767 Fe2+ + 0.006767 fe3 + 0.001345 two linked disacharide tripeptide murein units (uncrosslinked, middle of chain) + 0.000605 two disacharide linked murein units, tripeptide crosslinked tetrapeptide (A2pm->D-ala) (middle of chain) + 0.005381 two linked disacharide tetrapeptide murein units (uncrosslinked, middle of chain) + 0.005448 two disacharide linked murein units, tetrapeptide corsslinked tetrapeptide (A2pm->D-ala) (middle of chain) + 0.000673 three disacharide linked murein units (tetrapeptide crosslinked tetrapeptide (A2pm->D-ala) & tetrapeptide corsslinked tetrapeptide (A2pm->D-ala)) (middle of chain) => 59.81 ADP + 58.8062 Phosphate + 0.7498 PPi + 59.81 H+ + Biomass